# Scaper
Organism: Rattus norvegicus (translated from human by orthology)
Evidence: text mining, prediction, high-throughput screens or automatic expansion of pathway diagrams; not curated as such by hand
Identifier: F1LRM0

Text-mined or predicted regulation:
- A0A0G2JSI8 regulates transcription of Scaper [HTRIdb, ReMap, DoRothEA confidence D; PMID 20610535]
- Transcription factors without a cited paper, each regulates transcription of Scaper: A0A0G2JXN7, A6HB98, A6HC66, A6HID6, A6HL66, A6JL60, A6K7B1, Arnt, Batf, Brf2, Clock, Creb1, Eomes, Erg, Gtf2b, Maff, Mafg, Ncoa3, Nme2, Nr3c1, Setdb1, Smad4, Sox11, Znf143 [ReMap, DoRothEA confidence D]; A0A8I5ZMQ8, Ets1, Fos, Foxp1, Hnf4a, Mitf, Prdm14, Runx1, Tal1, Tfap2c [PAZAR, DoRothEA confidence D]; Foxa1, Gata2, Gata3 [PAZAR, ReMap, DoRothEA confidence B]; Pou2f1 [JASPAR, ReMap, DoRothEA confidence C]